AGORA2 Pantoea agglomerans 190: CoA synthesis
Organism: Pantoea agglomerans 190
11 reactions and 11 genes.
Reactions are grouped by the subsystem they have in other AGORA2 strains.

reaction | equation | compartment | EC | gene rule | PMID
3-methyl-2-oxobutanoate hydroxymethyltransferase | 3-methyl-2-oxobutanoate + H2O + 5,10-Methylenetetrahydrofolate → 2-Dehydropantoate + 5,6,7,8-Tetrahydrofolate | cytoplasm | 2.1.2.11 | Pantoea_agglomerans_190__.RAST.CDS.1451 | -
2 dehydropantoate 2 reductase | 2-Dehydropantoate + H+ + NADPH ⇌ NADP+ + (R)-Pantoate | cytoplasm | 1.1.1.169 | Pantoea_agglomerans_190__.RAST.CDS.4516 or Pantoea_agglomerans_190__.RAST.CDS.1642 or Pantoea_agglomerans_190__.RAST.CDS.3305 | -
pantothenate synthase | beta-alanine + ATP + (R)-Pantoate → AMP + H+ + (R)-Pantothenate + Diphosphate | cytoplasm | 6.3.2.1 | Pantoea_agglomerans_190__.RAST.CDS.1450 | -
Pantothenate Kinase | ATP + (R)-Pantothenate → D-4-Phosphopantothenate + ADP + H+ | cytoplasm | 2.7.1.33 | Pantoea_agglomerans_190__.RAST.CDS.4853 | -
Phosphopantothenate-Cysteine Ligase | D-4-Phosphopantothenate + ATP + L-cysteine → N-((R)-4-Phosphopantothenoyl)-L-cysteine + AMP + H+ + Diphosphate | cytoplasm | 6.3.2.-, 6.3.2.5 | Pantoea_agglomerans_190__.RAST.CDS.4597 | -
Phosphopantothenoylcysteine Decarboxylase | N-((R)-4-Phosphopantothenoyl)-L-cysteine + H+ → CO2 + Pantetheine 4-phosphate | cytoplasm | 4.1.1.36 | Pantoea_agglomerans_190__.RAST.CDS.4597 and Pantoea_agglomerans_190__.RAST.CDS.4597 | -
Phosphopantetheine Adenylyltransferase (Ec 2.7.7.3) | ATP + H+ + Pantetheine 4-phosphate → Dephospho-CoA + Diphosphate | cytoplasm | - | Pantoea_agglomerans_190__.RAST.CDS.4592 | -
Dephospho Coenzyme A Kinase | ATP + Dephospho-CoA → ADP + CoA + H+ | cytoplasm | 2.7.1.24 | Pantoea_agglomerans_190__.RAST.CDS.1408 | -
(R)-4-Phosphopantothenate:L-Cysteine Ligase Ec:6.3.2.5 | D-4-Phosphopantothenate + CTP + L-cysteine → N-((R)-4-Phosphopantothenoyl)-L-cysteine + CMP + H+ + Diphosphate | cytoplasm | 6.3.2.5 | Pantoea_agglomerans_190__.RAST.CDS.4597 | -
acyl-carrier protein synthase | apoprotein + CoA → acyl carrier protein + H+ + adenosine 3,5-bismonophosphate(4-) | cytoplasm | 2.7.8.7 | Pantoea_agglomerans_190__.RAST.CDS.3724 | -
[acyl-carrier-protein] phosphodiesterase | acyl carrier protein + H2O → apoprotein + H+ + Pantetheine 4-phosphate | cytoplasm | 3.1.4.14 | Pantoea_agglomerans_190__.RAST.CDS.1622 | -

Genes: Pantoea_agglomerans_190__.RAST.CDS.3724, Pantoea_agglomerans_190__.RAST.CDS.1622, Pantoea_agglomerans_190__.RAST.CDS.1408, Pantoea_agglomerans_190__.RAST.CDS.4516, Pantoea_agglomerans_190__.RAST.CDS.1642, Pantoea_agglomerans_190__.RAST.CDS.3305, Pantoea_agglomerans_190__.RAST.CDS.1451, Pantoea_agglomerans_190__.RAST.CDS.1450, Pantoea_agglomerans_190__.RAST.CDS.4853, Pantoea_agglomerans_190__.RAST.CDS.4597, Pantoea_agglomerans_190__.RAST.CDS.4592